3-deoxy-D-manno-octulosonate biosynthesis in Maribacter aquivivus

Class: Carbohydrate biosynthesis. Proteins placed by automatic annotation (unreviewed entries).

Sub-pathway: 3-deoxy-D-manno-octulosonate from D-ribulose 5-phosphate
Step 2 of 3: 3-deoxy-8-phosphooctulonate synthase (EC 2.5.1.55). Genes: SAMN04488007_1546 (A0A1M6ME78)
  D-arabinose 5-phosphate + phosphoenolpyruvate + H2O = 3-deoxy-alpha-D-manno-2-octulosonate-8-phosphate + phosphate [RHEA:14053]
